Organism: Asaccharospora irregularis DSM 2635. Proteins placed by automatic annotation (unreviewed entries).

Sub-pathway: (S)-tetrahydrodipicolinate from L-aspartate
Step 1 of 4: aspartate kinase (EC 2.7.2.4). Genes: SAMN04488530_10376 (A0A1M5KS95), SAMN04488530_1114 (A0A1M5NLD2)
  L-aspartate + ATP = 4-phospho-L-aspartate + ADP [RHEA:23776]
Step 2 of 4: aspartate-semialdehyde dehydrogenase (EC 1.2.1.11). Genes: asd (SAMN04488530_11916, A0A1M5Q8I7)
  L-aspartate 4-semialdehyde + phosphate + NADP(+) = 4-phospho-L-aspartate + NADPH + H(+) [RHEA:24284]
Step 3 of 4: 4-hydroxy-tetrahydrodipicolinate synthase (EC 4.3.3.7). Genes: dapA (SAMN04488530_11915, A0A1M5Q8F2)
  L-aspartate 4-semialdehyde + pyruvate = (2S,4S)-4-hydroxy-2,3,4,5-tetrahydrodipicolinate + H2O + H(+) [RHEA:34171]
Step 4 of 4: 4-hydroxy-tetrahydrodipicolinate reductase (EC 1.17.1.8). Genes: dapB (SAMN04488530_11914, A0A1M5Q8R2)
  (S)-2,3,4,5-tetrahydrodipicolinate + NADP(+) + H2O = (2S,4S)-4-hydroxy-2,3,4,5-tetrahydrodipicolinate + NADPH + H(+) [RHEA:35331]
  (S)-2,3,4,5-tetrahydrodipicolinate + NAD(+) + H2O = (2S,4S)-4-hydroxy-2,3,4,5-tetrahydrodipicolinate + NADH + H(+) [RHEA:35323]

Sub-pathway: LL-2,6-diaminopimelate from (S)-tetrahydrodipicolinate (acetylase route)
Step 1 of 3: tetrahydrodipicolinate N-acetyltransferase (EC 2.3.1.89). Genes: dapH (SAMN04488530_11913, A0A1M5Q8H0)
  (S)-2,3,4,5-tetrahydrodipicolinate + acetyl-CoA + H2O = L-2-acetamido-6-oxoheptanedioate + CoA [RHEA:13085]

Sub-pathway: DL-2,6-diaminopimelate from LL-2,6-diaminopimelate
Step 1 of 1: diaminopimelate epimerase (EC 5.1.1.7). Genes: dapF (SAMN04488530_10215, A0A1M5JTL6)
  (2S,6S)-2,6-diaminopimelate = meso-2,6-diaminopimelate [RHEA:15393]

Sub-pathway: L-lysine from DL-2,6-diaminopimelate
Step 1 of 1: diaminopimelate decarboxylase (EC 4.1.1.20). Genes: lysA (SAMN04488530_10377, A0A1M5KQS6)
  meso-2,6-diaminopimelate + H(+) = L-lysine + CO2 [RHEA:15101]

Pathway: L-lysine biosynthesis via DAP pathway (amino-acid biosynthesis) in Asaccharospora irregularis DSM 2635.
